Isopentenyl diphosphate biosynthesis via mevalonate pathway in Callosobruchus maculatus

Class: Isoprenoid biosynthesis. Proteins placed by automatic annotation (unreviewed entries).

Sub-pathway: isopentenyl diphosphate from (R)-mevalonate
Step 1 of 3: mevalonate kinase (EC 2.7.1.36). Genes: CALMAC_LOCUS6573 (A0A653C7G2)
  (R)-mevalonate + ATP = (R)-5-phosphomevalonate + ADP + H(+) [RHEA:17065]

Not placed at a step:
Other members. Genes: CALMAC_LOCUS19892 (A0A653DT20)
